Clusters of the STRING functional association network
Organism: Klebsiella oxytoca
Each line gives the genes, then the name.

AKL33896.1, AKL34844.1, ycaC_1, sra, AKL36470.1, AKL36562.1, AKL36960.1, wrbA, yccJ, dps, AKL37774.1 -> Mostly uncharacterized, incl. Ferritin-like, and OsmC-like protein
AKL33896.1, ycaC_1, sra, AKL36470.1, AKL36960.1, dps -> Mixed, incl. Ferritin-like, and OsmC-like protein
AKL34844.1, AKL36562.1, wrbA, yccJ, AKL37774.1 -> Mixed, incl. Flavoprotein-like superfamily, and Bacterial OsmY and nodulation domain
ycgB, AKL35837.1, AKL35838.1, AKL36817.1, AKL36818.1, psiF -> Mixed, incl. Phosphotransferase enzyme family, and Serine/threonine-protein kinase
cpo, dmlR_23, yhhW_2-2, AKL36973.1, AKL37843.1, AKL37844.1, AKL37845.1 -> Mixed, incl. Isochorismatase family, and Alkaloid metabolic process
AKL34022.1, fic, AKL35569.1, dsrB, AKL35783.1 -> Fic/DOC family, and Cellular response to acidic pH
dkgA, tas, ygdQ, AKL35535.1, nudL, AKL36815.1, mipA, AKL37314.1, AKL37632.1, iolS_1, dkgB, qorA_2 -> Aldo/keto reductase family, and MltA-interacting protein MipA
dkgA, AKL35535.1, AKL37314.1, AKL37632.1, iolS_1, dkgB -> Aldo/keto reductase family
AKL33695.1, AKL38734.1, yqaB, AKL34846.1, yicO, AKL35422.1, uraH, AKL35767.1, hcrC, AKL35769.1, AKL35772.1, AKL35775.1, gltD_1-2, AKL35777.1, hyuA, argE_1, AKL35780.1, AKL35781.1, ydgI, arcA, AKL36280.1, AKL36281.1, AKL37024.1, AKL37025.1, AKL37029.1, AKL37030.1, AKL37031.1, AKL37032.1, AKL38900.1, AKL37033.1, AKL37034.1, AKL37035.1, ybbW, hiuH_2, uraD, xanP, hpxO, AKL37584.1, AKL37697.1, AKL37698.1, AKL37699.1, AKL37700.1, AKL37701.1, AKL37702.1, AKL37703.1, AKL37705.1, allB, AKL37707.1, AKL37708.1, argF, AKL38690.1, yjcD_2 -> Mixed, incl. Purine metabolism, and Permease family
AKL35422.1, uraH, AKL35767.1, hcrC, AKL35769.1, AKL35775.1, gltD_1-2, AKL35777.1, hyuA, argE_1, AKL35780.1, AKL35781.1, ydgI, arcA, AKL36280.1, AKL36281.1, AKL37024.1, AKL37025.1, AKL37029.1, AKL37030.1, AKL37031.1, AKL37032.1, AKL38900.1, AKL37033.1, AKL37034.1, AKL37035.1, ybbW, hiuH_2, uraD, xanP, hpxO, AKL37584.1, AKL37697.1, AKL37698.1, AKL37699.1, AKL37700.1, AKL37701.1, AKL37702.1, AKL37703.1, AKL37705.1, allB, AKL37707.1, AKL37708.1, argF -> Mixed, incl. Purine metabolism, and Ornithine metabolic process
uraH, AKL37024.1, AKL37025.1, AKL37029.1, AKL37030.1, AKL37031.1, AKL37032.1, AKL38900.1, AKL37033.1, AKL37034.1, AKL37035.1, ybbW, hiuH_2, uraD, xanP, hpxO, AKL37698.1, AKL37699.1, AKL37700.1, AKL37701.1, AKL37702.1, AKL37703.1, AKL37705.1, allB, AKL37707.1, AKL37708.1 -> Mixed, incl. Purine metabolism, and Allantoin metabolic process
uraH, AKL37024.1, AKL37025.1, AKL37033.1, AKL37034.1, AKL37035.1, ybbW, hiuH_2, uraD, xanP, hpxO, AKL37698.1, AKL37699.1, AKL37700.1, AKL37701.1, AKL37702.1, AKL37703.1, AKL37705.1, allB, AKL37707.1, AKL37708.1 -> Mixed, incl. Purine metabolism, and Allantoin metabolic process
AKL37024.1, AKL37025.1, AKL37698.1, AKL37699.1, AKL37700.1, AKL37701.1, AKL37702.1, AKL37703.1, AKL37705.1, allB, AKL37707.1, AKL37708.1 -> Mixed, incl. Allantoin catabolic process, and EutQ-like cupin domain
AKL37024.1, AKL37025.1, AKL37701.1, AKL37702.1, AKL37703.1 -> Allantoin catabolic process, and EutQ-like cupin domain
uraH, hiuH_2, uraD, xanP, hpxO -> Purine metabolism, and Urate metabolic process
AKL37029.1, AKL37030.1, AKL37031.1, AKL37032.1, AKL38900.1 -> Mixed, incl. Gamma-glutamyltranspeptidase, and Domain of unknown function (DUF4440)
AKL35422.1, AKL35767.1, hcrC, AKL35769.1, AKL35775.1, gltD_1-2, AKL35777.1, hyuA, argE_1, AKL35780.1, AKL35781.1, ydgI, arcA, AKL36280.1, AKL36281.1, AKL37584.1, AKL37697.1, argF -> Mixed, incl. Arginine metabolic process, and Amidohydrolase family
AKL35767.1, hcrC, AKL35769.1, AKL35775.1, gltD_1-2, hyuA, argE_1, AKL35780.1, AKL35781.1, AKL37584.1 -> Mixed, incl. Regulation of cell growth, and Ammonia assimilation cycle
AKL35775.1, gltD_1-2, argE_1, AKL35780.1, AKL35781.1 -> Mixed, incl. Regulation of cell growth, and Ammonia assimilation cycle
AKL35777.1, arcA, AKL36280.1, AKL37697.1, argF -> Carbamate kinase activity, and Ornithine metabolic process
AKL33695.1, AKL38734.1, yqaB, AKL34846.1, yicO, AKL35772.1, AKL38690.1, yjcD_2 -> Purine nucleobase transport, and Haloacid dehalogenase-like hydrolase
tppB, AKL34569.1, yeiH, lysP_1, tppB-2, AKL36407.1, proY, dtpD, AKL37659.1, fsr, proY-2, brnQ, AKL37892.1, eat, puuP, cycA_2, AKL38543.1, yjeM -> POT family, and Amino acid permease
AKL36407.1, proY, proY-2, brnQ, puuP -> Amino acid permease, and Amino acid permease
tppB, dtpD, AKL37659.1, fsr, yjeM -> POT family, and Amino acid permease
ugpQ, pduW, eutP, AKL34657.1, ccmK2, AKL34659.1, AKL34660.1, AKL34661.1, AKL34662.1, ccmL_1, AKL34664.1, AKL34665.1, AKL34666.1, pduA, AKL34668.1, AKL34669.1, pduE, pduD, pduC, eutL_2, pduA-2, ypfE, AKL35139.1, AKL35140.1, AKL35141.1, eutM, eutN, AKL35145.1, AKL35146.1, AKL35147.1, AKL35148.1, eutA, eutB_1, eutC, eutL_1, AKL35152.1, AKL35153.1, AKL37894.1, AKL37895.1, pduA_6, pduA_4, pduA_2, AKL38379.1, ccmL_2, adhE_8, cutC-2, cutD, pduA_1, AKL38386.1, qacC, tnaC, tnaA, AKL38391.1 -> Bacterial microcompartment, and Amine catabolic process
ugpQ, pduW, eutP, AKL34657.1, ccmK2, AKL34659.1, AKL34660.1, AKL34661.1, AKL34662.1, ccmL_1, AKL34664.1, AKL34665.1, AKL34666.1, pduA, AKL34668.1, AKL34669.1, pduE, pduD, pduC, eutL_2, pduA-2, ypfE, AKL35139.1, AKL35140.1, AKL35141.1, eutM, eutN, AKL35145.1, AKL35146.1, AKL35147.1, AKL35148.1, eutA, eutB_1, eutC, eutL_1, AKL35152.1, AKL35153.1, AKL37894.1, AKL37895.1, pduA_1 -> Bacterial microcompartment
eutP, AKL34657.1, ccmK2, AKL34659.1, AKL34660.1, AKL34661.1, AKL34662.1, ccmL_1, AKL34666.1, pduA, AKL34668.1, AKL34669.1, pduE, pduD, pduC, eutL_2 -> Glycol catabolic process, and Bacterial microcompartment
AKL34660.1, AKL34661.1, pduE, pduD, pduC -> Cobalamin binding, and Acetaldehyde dehydrogenase (acetylating) activity
eutP, AKL34657.1, ccmK2, ccmL_1, AKL34666.1 -> Bacterial microcompartments are primitive organelles composed entirely of protein subunits. The prototypical bacterial microcompartment is the carboxysome, a protein shell for sequestering carbon fixation reactions. These proteins for hexameric ..., and EutN/Ccml superfamily
ugpQ, ypfE, AKL35139.1, AKL35140.1, AKL35141.1, eutM, eutN, AKL35145.1, AKL35146.1, AKL35147.1, AKL35148.1, eutA, eutB_1, eutC, eutL_1, AKL35153.1, AKL37894.1, AKL37895.1 -> Ethanolamine metabolic process, and Ethanolamine ammonia lyase large subunit (EutB)
ypfE, AKL35139.1, AKL35140.1, AKL35141.1, eutM, eutN, AKL35145.1, AKL35146.1, AKL35147.1, AKL35148.1, eutL_1 -> Ethanolamine metabolic process, and CcmK-like superfamily
ypfE, AKL35139.1, AKL35140.1, AKL35141.1, AKL35148.1, eutL_1 -> Mixed, incl. EutQ-like cupin domain, and Cobalamin adenosyltransferase
trkG, trkA, rsmB, fmt, def -> Mixed, incl. NusB family, and Potassium channel activity
eutM, eutN, AKL35145.1, AKL35146.1, AKL35147.1 -> Ethanolamine catabolic process
eutA, eutB_1, eutC, AKL37894.1, AKL37895.1 -> Ethanolamine ammonia-lyase activity
pduA_6, pduA_4, pduA_2, AKL38379.1, ccmL_2, adhE_8, cutC-2, cutD, AKL38386.1, qacC -> Mixed, incl. Bacterial microcompartments protein, conserved site, and EutN/Ccml superfamily
AKL38379.1, ccmL_2, adhE_8, cutC-2, cutD -> Mixed, incl. EutN/Ccml superfamily, and Radical SAM superfamily
hemE, hemG, hemC, hemD, AKL33649.1, cysG, AKL34653.1, AKL34654.1, cbiA, cobD, cbiC, cbiD, AKL34681.1, AKL34682.1, cbiF, AKL34684.1, cbiH, cobK, AKL34687.1, cbiL, cbiM, cbiN, cbiQ, cbiO, cobQ, cobU, cobT, cysG-2, hemF, gltX, cobS, hemA, btuR_2, AKL37417.1, AKL37491.1, hemH, hemB, hemL -> Porphyrin and chlorophyll metabolism
cbiA, cobD, cbiC, cbiD, AKL34681.1, AKL34682.1, cbiF, AKL34684.1, cbiH, cobK, AKL34687.1, cbiL, cbiM, cbiN, cbiQ, cbiO, cobQ, cobU, cobS, btuR_2, AKL37417.1 -> Cobalamin metabolic process
cbiA, cbiC, cbiD, AKL34681.1, AKL34682.1, cbiF, AKL34684.1, cbiH, cobK, AKL34687.1, cbiL -> Cobalamin metabolic process
